# Polyketide sugar unit biosynthesis - Rhodococcus antarcticus
KEGG pathway rant00523
Organism: Rhodococcus antarcticus (Prokaryotes > Bacteria > Actinomycetota > Rhodococcus)
Projected from a reference pathway through KEGG orthologs, so not all of it need apply to this organism.
Class: Metabolism > Metabolism of terpenoids and polyketides

dTDP-L-Rha biosynthesis, Glc-1P => dTDP-L-Rha (module M00793, complete in this genome):
1. D-Glucose 1-phosphate => dTDP-glucose. dTTP + D-Glucose 1-phosphate <=> Diphosphate + dTDP-glucose (R02328, EC 2.7.7.24). Catalysed by glucose-1-phosphate thymidylyltransferase: rfbA (RHODO2019_15645).
2. dTDP-glucose => dTDP-4-oxo-6-deoxy-D-glucose. dTDP-glucose <=> dTDP-4-oxo-6-deoxy-D-glucose + H2O (R06513, EC 4.2.1.46). Catalysed by dTDP-glucose 4,6-dehydratase: rfbB (RHODO2019_03460).
3. dTDP-4-oxo-6-deoxy-D-glucose <=> dTDP-4-dehydro-beta-L-rhamnose (R06514, EC 5.1.3.13). Catalysed by dTDP-4-dehydrorhamnose 3,5-epimerase: RHODO2019_12065.
4. dTDP-4-dehydro-beta-L-rhamnose => dTDP-L-rhamnose. dTDP-L-rhamnose + NADP+ <=> dTDP-4-dehydro-beta-L-rhamnose + NADPH + H+ (R02777, EC 1.1.1.133). Catalysed by dTDP-4-dehydrorhamnose reductase: rfbD (RHODO2019_03465).

Further reactions:
- dTDP-6-deoxy-beta-L-talose <=> dTDP-L-rhamnose (R10279, EC 5.1.3.25). Catalysed by dTDP-L-rhamnose 4-epimerase: RHODO2019_17170.

Modules complete in this genome:
- dTDP-L-Rha biosynthesis, Glc-1P => dTDP-L-Rha (M00793)
